Tricarboxylic acid cycle in Desulfotalea psychrophila LSv54

Class: Carbohydrate metabolism. Proteins placed by automatic annotation (unreviewed entries).

Sub-pathway: (S)-malate from fumarate
Step 1 of 1: fumarate hydratase (EC 4.2.1.2). Genes: fumC (DP2387, Q6AKK9)
  (S)-malate = fumarate + H2O [RHEA:12460]

Sub-pathway: isocitrate from oxaloacetate
Step 1 of 2: citrate synthase (unknown stereospecificity) (EC 2.3.3.16); citrate (Si)-synthase (EC 2.3.3.1). Genes: DP1088 (Q6APA7), DP0394 (Q6ARA1)
  oxaloacetate + acetyl-CoA + H2O = citrate + CoA + H(+) [RHEA:16845]
Step 2 of 2: aconitate hydratase (EC 4.2.1.3). Genes: DP0128 (Q6AS18)
  citrate = D-threo-isocitrate [RHEA:10336]

Sub-pathway: succinate from succinyl-CoA (ligase route)
Step 1 of 1: succinate--CoA ligase (ADP-forming) (EC 6.2.1.5); succinate--CoA ligase (GDP-forming) (EC 6.2.1.4). Genes: sucD (DP0286, Q6ARL0)
  succinate + ATP + CoA = succinyl-CoA + ADP + phosphate [RHEA:17661]
  GTP + succinate + CoA = succinyl-CoA + GDP + phosphate [RHEA:22120]
